Biotin metabolism - Peptostreptococcus anaerobius
KEGG pathway panb00780
Organism: Peptostreptococcus anaerobius (Prokaryotes > Bacteria > Clostridia > Peptostreptococcus)
Derived from the reference map by orthology, which does not show that the pathway is active here.
Only part of this genome's gene assignments is listed here.
Class: Metabolism > Metabolism of cofactors and vitamins

## Reactions
  Malonyl-[acp] methyl ester => 3-Ketoglutaryl-[acp] methyl ester. Malonyl-[acp] methyl ester + Malonyl-[acyl-carrier protein] <=> 3-Ketoglutaryl-[acp] methyl ester + CO2 + Acyl-carrier protein (R10115, EC 2.3.1.179). Catalysed by 3-oxoacyl-[acyl-carrier-protein] synthase II: fabF (M1L67_08465).
  Glutaryl-[acp] methyl ester => 3-Ketopimeloyl-[acp] methyl ester. Glutaryl-[acp] methyl ester + Malonyl-[acyl-carrier protein] <=> 3-Ketopimeloyl-[acp] methyl ester + CO2 + Acyl-carrier protein (R10119, EC 2.3.1.179). Catalysed by 3-oxoacyl-[acyl-carrier-protein] synthase II: fabF.
  Dethiobiotin => Biotin. Dethiobiotin + Sulfur donor + 2 S-Adenosyl-L-methionine + 2 e- + 2 H+ <=> Biotin + 2 L-Methionine + 2 5'-Deoxyadenosine (R01078, EC 2.8.1.6). Catalysed by biotin synthase: bioB (M1L67_01305), hydE (M1L67_07840).
